L-valine degradation in Sapayoa aenigma

Class: Amino-acid degradation. Proteins placed by automatic annotation (unreviewed entries).

Member: 3-hydroxyisobutyryl-CoA hydrolase (EC 3.1.2.4). Genes: Hibch (SAPAEN_R07937, A0A7K7SV40)
  3-hydroxy-2-methylpropanoyl-CoA + H2O = 3-hydroxy-2-methylpropanoate + CoA + H(+) [RHEA:20888]
